Citrulline-nitric oxide cycle

Organism: Selaginella moellendorffii
Source: Plant Reactome R-SMO-5633340; GO: nitric oxide biosynthetic process (GO:0006809)

Inferred computationally, by protein orthology, from the curated rice pathway; names of forms and residue numbers follow that pathway's proteins.

Part of: Amino acid metabolism

Steps (the source gives no order; links and order are inferred where one step's product is used by another):

Step 1: L-arginine+NADPH+H++oxygen->L-citrulline+nitric oxide+NADP++H2O
Equation: L-Arg + NADPH + H+ + O2 => L-Cit + NO + NADP+ + H2O
Location: plastid stroma
Catalyst: Homologues of nitric-oxide synthase (LOC_Os02g01440), nitric-oxide synthase activity (EC 1.14.13.39)
Where:
  L-Arg = L-argininium(1+)
  L-Cit = L-citrulline zwitterion
  NO = nitric oxide
  Homologues of nitric-oxide synthase (LOC_Os02g01440) = any of LOC9631683, LOC9642236
Followed by: step 2

Step 2: Conversion of L-citrulline to L-argininosuccinate
Equation: L-Asp + L-Cit + ATP => N-(L-Arginino)succinate + PPi + adenosine 5'-monophosphate
Location: plastid stroma
Catalyst: Homologues of argininosuccinate synthase, argininosuccinate synthase activity (EC 6.3.4.5)
Where:
  L-Asp = L-aspartate(1-)
  N-(L-Arginino)succinate = (N(omega)-L-arginino)succinate(1-)
  Homologues of argininosuccinate synthase = any of SELMODRAFT_405683, LOC9629606, LOC9655644
Follows, from another pathway: Conversion of L-Ornithine to L-citrulline (in Arginine biosynthesis)

Members (5): LOC9629606, LOC9631683, LOC9642236, LOC9655644, SELMODRAFT_405683